Methylamine degradation in Propioniciclava tarda

Class: One-carbon metabolism. Proteins placed by automatic annotation (unreviewed entries).

Other members. Genes: ET996_06985 (A0A4Q9KKY0), ET996_12020 (A0A4V2JSY7)
